Enterobactin biosynthesis in Pseudomonas saudiphocaensis

Class: Siderophore biosynthesis. Proteins placed by automatic annotation (unreviewed entries).

Member. Genes: BN1079_01054 (A0A078LV73)
  apo-[peptidyl-carrier protein] + CoA = holo-[peptidyl-carrier protein] + adenosine 3',5'-bisphosphate + H(+) [RHEA:46228]
  apo-[aryl-carrier protein] + CoA = holo-[aryl-carrier protein] + adenosine 3',5'-bisphosphate + H(+) [RHEA:48404]
